2650157.13 (emmamglass/ProbioticsAndWomensHealth): Pyrimidine metabolism
Organism: Bacteroides zhangwenhongii
63 reactions and 56 genes.
The model file names no subsystems; reactions are grouped by the subsystem or pathway that their identifiers have in BiGG, VMH, KEGG or MetaCyc, so a group may be only a fragment of its pathway.
The model names genes by KEGG entries, such as bxy:BXY_06030. These are probably homologs, not this organism's own genes.

1. 5'-Nucleotidase (Dcmp) (rxn29952_c), EC 3.1.3.-, 3.1.3.5
   dCMP + H2O => Deoxycytidine + Phosphate  (cytosol)
   Genes: bxy:BXY_06030 or dun:FDZ78_08885 or bcae:A4V03_01920 or bxy:BXY_10430 or bxy:BXY_17330 or bdh:GV66_13925

2. Deoxycytidine aminohydrolase (rxn01800_c), EC 3.5.4.14, 3.5.4.5
   H2O + H+ + Deoxycytidine <=> NH3 + Deoxyuridine  (cytosol)
   Genes: bxy:BXY_45570

3. ATP:deoxyuridine 5'-phosphotransferase (rxn01518_c), EC 2.7.1.21
   ATP + Deoxyuridine <=> ADP + H+ + dUMP  (cytosol)
   Genes: bxy:BXY_10390

4. 5'-Nucleotidase (Dump) (rxn29956_c), EC 3.1.3.5
   dUMP + H2O => Deoxyuridine + Phosphate  (cytosol)
   Genes: bxy:BXY_06030 or dun:FDZ78_08885 or bcae:A4V03_01920 or bxy:BXY_10430 or bxy:BXY_17330 or bdh:GV66_13925

5. deoxyuridine:orthophosphate 2-deoxy-D-ribosyltransferase (rxn01799_c), EC 2.4.2.1, 2.4.2.23, 2.4.2.3
   Phosphate + Deoxyuridine <=> Uracil + deoxyribose-1-phosphate  (cytosol)
   Genes: bcac:CGC64_17335 or boa:Bovatus_04744

6. UMP diphosphorylase (rxn29942_c), EC 2.4.2.9
   Uracil + PRPP => PPi + H+ + UMP  (cytosol)
   Genes: bcac:CGC64_02315

7. Rxnqt-4150 (rxn31059_c), EC 3.1.3.5
   H2O + UMP => Uridine + Phosphate  (cytosol)
   Genes: bxy:BXY_06030 or dun:FDZ78_08885 or bcae:A4V03_01920 or bxy:BXY_10430 or bxy:BXY_17330 or bdh:GV66_13925

8. ITP:uridine 5'-phosphotransferase (rxn00715_c), EC 2.7.1.48
   ITP + Uridine <=> H+ + IDP + UMP  (cytosol)
   Genes: bcac:CGC64_01260 or btho:Btheta7330_03179

9. ITP:cytidine 5'-phosphotransferase (rxn00707_c), EC 2.7.1.48
   ITP + Cytidine <=> CMP + H+ + IDP  (cytosol)
   Genes: bcac:CGC64_01260 or btho:Btheta7330_03179

10. Ump Kinase (rxn32095_c), EC 2.7.4.14, 2.7.4.22, 2.7.4.4
   ATP + H+ + UMP <=> ADP + UDP  (cytosol)
   Genes: csh:Closa_2028 or boa:Bovatus_02306 or boa:Bovatus_02098

11. dUTP:uridine 5'-phosphotransferase (rxn01679_c), EC 2.7.1.48
   Uridine + dUTP <=> dUDP + H+ + UMP  (cytosol)
   Genes: bcac:CGC64_01260 or btho:Btheta7330_03179

12. dGTP:uridine 5'-phosphotransferase (rxn01370_c), EC 2.7.1.48
   dGTP + Uridine <=> dGDP + H+ + UMP  (cytosol)
   Genes: bcac:CGC64_01260 or btho:Btheta7330_03179

13. GTP:uridine 5'-phosphotransferase (rxn38833_c), EC 2.7.1.48
   GTP + Uridine <=> GDP + H+ + UMP  (cytosol)
   Genes: bcac:CGC64_01260 or btho:Btheta7330_03179

14. UTP:uridine 5'-phosphotransferase (rxn00712_c), EC 2.7.1.48
   UTP + Uridine <=> UDP + H+ + UMP  (cytosol)
   Genes: bcac:CGC64_01260 or btho:Btheta7330_03179

15. dCTP:uridine 5'-phosphotransferase (rxn01674_c), EC 2.7.1.48
   Uridine + dCTP <=> H+ + UMP + dCDP  (cytosol)
   Genes: bcac:CGC64_01260 or btho:Btheta7330_03179

16. dTTP:uridine 5'-phosphotransferase (rxn01516_c), EC 2.7.1.48
   Uridine + TTP <=> H+ + UMP + dTDP  (cytosol)
   Genes: bcac:CGC64_01260 or btho:Btheta7330_03179

17. ATP:uridine 5'-phosphotransferase (rxn38831_c), EC 2.7.1.48
   ATP + Uridine <=> ADP + H+ + UMP  (cytosol)
   Genes: bcac:CGC64_01260 or btho:Btheta7330_03179

18. dATP:uridine 5'-phosphotransferase (rxn01129_c), EC 2.7.1.48
   dATP + Uridine <=> H+ + UMP + dADP  (cytosol)
   Genes: bcac:CGC64_01260 or btho:Btheta7330_03179

19. dATP:cytidine 5'-phosphotransferase (rxn01128_c), EC 2.7.1.48
   dATP + Cytidine <=> dADP + CMP + H+  (cytosol)
   Genes: bcac:CGC64_01260 or btho:Btheta7330_03179

20. dTTP:cytidine 5'-phosphotransferase (rxn01515_c), EC 2.7.1.48
   TTP + Cytidine <=> dTDP + CMP + H+  (cytosol)
   Genes: bcac:CGC64_01260 or btho:Btheta7330_03179

21. Dtdp Phosphotransferase (rxn32898_c), EC 2.7.4.6
   ATP + dTDP <=> ADP + TTP  (cytosol)
   Genes: bcac:CGC64_06330

22. ATP:dTMP phosphotransferase (rxn01513_c), EC 2.7.4.12, 2.7.4.13, 2.7.4.9
   ATP + H+ + dTMP <=> ADP + dTDP  (cytosol)

23. Cytidylate Kinase (rxn28376_c), EC 2.7.4.14, 2.7.4.25
   ATP + H+ + dCMP <=> dCDP + ADP  (cytosol)
   Genes: csh:Closa_2028 or boa:Bovatus_02098

24. dCTP:cytidine 5'-phosphotransferase (rxn01705_c), EC 2.7.1.48
   dCTP + Cytidine <=> CMP + H+ + dCDP  (cytosol)
   Genes: bcac:CGC64_01260 or btho:Btheta7330_03179

25. 2'-Deoxycytidine diphosphate:oxidized-thioredoxin 2'-oxidoreductase (rxn30430_c), EC 1.17.4.1
   CDP + trdrd <=> H2O + dCDP + trdox  (cytosol)
   Genes: boa:Bovatus_02216 or pbq:C3V37_05905

26. Dcdp Phosphotransferase (rxn32308_c), EC 2.7.4.6
   ATP + dCDP <=> ADP + dCTP  (cytosol)
   Genes: bcac:CGC64_06330

27. Thioredoxin Reductase (Nadph) (rxn32758_c), EC 1.6.4.5, 1.8.1.9
   trdox + NADPH + H+ <=> trdrd + NADP  (cytosol)
   Genes: mgro:FZ046_18450 or riv:Riv7116_3851 or msal:DSM43276_02439 or bcac:CGC64_07940 or tfa:BW733_11380 or goq:ACH46_10195 or tnr:Thena_0898 or mthn:4412656_02447 or tsm:ASU32_13775 or git:C6V83_10585

28. 2'-Deoxyuridine 5'-diphosphate:oxidized-thioredoxin (rxn30431_c), EC 1.17.4.1
   UDP + trdrd <=> H2O + dUDP + trdox  (cytosol)
   Genes: boa:Bovatus_02216 or pbq:C3V37_05905

29. dUTP:cytidine 5'-phosphotransferase (rxn01706_c), EC 2.7.1.48
   dUTP + Cytidine <=> CMP + H+ + dUDP  (cytosol)
   Genes: bcac:CGC64_01260 or btho:Btheta7330_03179

30. Dudp Phosphotransferase (rxn33340_c), EC 2.7.4.6
   ATP + dUDP <=> ADP + dUTP  (cytosol)
   Genes: bcac:CGC64_06330

31. Dutp Pyrophosphatase (rxn32257_c), EC 3.6.1.19, 3.6.1.23
   dUTP + H2O => PPi + 2 H+ + dUMP  (cytosol)
   Genes: bxy:BXY_27920 or bcac:CGC64_03325 or bth:BT_4350

32. 5,10-Methylenetetrahydrofolate:dUMP C-methyltransferase (rxn32556_c), EC 2.1.1.45
   5-10-Methylenetetrahydrofolate + dUMP => Dihydrofolate + dTMP  (cytosol)
   Genes: alq:C7Y71_008525 or bxy:BXY_12570

33. 5'-nucleotidase (dTMP) (rxn29955_c), EC 3.1.3.35, 3.1.3.5
   dTMP + H2O => Thymidine + Phosphate  (cytosol)
   Genes: bxy:BXY_06030 or dun:FDZ78_08885 or bcae:A4V03_01920 or bxy:BXY_10430 or bxy:BXY_17330 or bdh:GV66_13925

34. ATP:thymidine 5'-phosphotransferase (rxn01143_c), EC 2.7.1.21
   Thymidine + ATP <=> dTMP + ADP + H+  (cytosol)
   Genes: bxy:BXY_10390

35. Dcmp Aminohydrolase (rxn31917_c), EC 3.5.4.12
   H2O + H+ + dCMP <=> NH3 + dUMP  (cytosol)
   Genes: bcac:CGC64_07640

36. dGTP:cytidine 5'-phosphotransferase (rxn01510_c), EC 2.7.1.48
   dGTP + Cytidine <=> CMP + H+ + dGDP  (cytosol)
   Genes: bcac:CGC64_01260 or btho:Btheta7330_03179

37. Cytidine Deaminase (rxn33463_c), EC 3.5.4.5
   H2O + H+ + Cytidine <=> NH3 + Uridine  (cytosol)
   Genes: bxy:BXY_45570

38. Uridine:Phosphate Alpha-D-Ribosyltransferase (rxn01366_c), EC 2.4.2.2, 2.4.2.3
   Phosphate + Uridine <=> Uracil + Ribose 1-phosphate  (cytosol)
   Genes: boa:Bovatus_04744

39. Cytidine-5'-Monophosphate Phosphohydrolase (rxn32982_c), EC 3.1.3.5, 3.1.3.91
   CMP + H2O => Cytidine + Phosphate  (cytosol)
   Genes: bxy:BXY_06030 or dun:FDZ78_08885 or bcae:A4V03_01920 or bxy:BXY_10430 or bxy:BXY_17330 or bdh:GV66_13925

40. UTP:cytidine 5'-phosphotransferase (rxn00368_c), EC 2.7.1.48
   UTP + Cytidine <=> UDP + CMP + H+  (cytosol)
   Genes: bcac:CGC64_01260 or btho:Btheta7330_03179

41. ATP:cytidine 5'-phosphotransferase (rxn00365_c), EC 2.7.1.-, 2.7.1.213, 2.7.1.48
   ATP + Cytidine <=> ADP + CMP + H+  (cytosol)
   Genes: bcac:CGC64_01260 or btho:Btheta7330_03179

42. GTP:cytidine 5'-phosphotransferase (rxn00369_c), EC 2.7.1.-, 2.7.1.48
   GTP + Cytidine <=> GDP + CMP + H+  (cytosol)
   Genes: bcac:CGC64_01260 or btho:Btheta7330_03179

43. CARBPSYN-RXN (rxn38060_c), EC 6.3.5.5
   H2O + 2 ATP + L-Glutamine + H2CO3 => 2 ADP + Phosphate + L-Glutamate + 2 H+ + Carbamoylphosphate  (cytosol)
   Genes: bcac:CGC64_06070 or haxi:HAALTHF_04080n or bcae:A4V03_10140 or boa:Bovatus_01191 or ccyn:CGC48_07325

44. ASPCARBTRANS-RXN (rxn35448_c), EC 2.1.3.2
   L-Aspartate + Carbamoylphosphate => H+ + N-Carbamoyl-L-aspartate + Phosphate  (cytosol)
   Genes: boa:Bovatus_00905 or boa:Bovatus_00904

45. Dihydroorotase (rxn35449_c), EC 3.5.2.3
   H+ + N-Carbamoyl-L-aspartate <=> H2O + S-Dihydroorotate  (cytosol)
   Genes: boa:Bovatus_00130

46. Dihydroorotate Dehydrogenase (Ambiguous) (rxn38082_c), EC 1.3.3.1, 1.3.98.1
   O2 + S-Dihydroorotate => H2O2 + Orotate  (cytosol)
   Genes: ldb:Ldb1530 or boa:Bovatus_01352

47. (S)-Dihydroorotate:Nad+ Oxidoreductase (rxn01361_c), EC 1.3.1.14, 1.3.3.2
   NAD + S-Dihydroorotate <=> NADH + H+ + Orotate  (cytosol)
   Genes: boa:Bovatus_00754 or tsu:Tresu_2513

48. OPRT (rxn38243_c), EC 2.4.2.10
   Orotidylic acid + PPi + H+ <=> PRPP + Orotate  (cytosol)
   Genes: bxy:BXY_47920

49. Cytidylate Kinase (rxn27766_c), EC 2.7.4.14, 2.7.4.25
   ATP + CMP + H+ <=> ADP + CDP  (cytosol)
   Genes: csh:Closa_2028 or boa:Bovatus_02098

50. ATP:CDP phosphotransferase (rxn32981_c), EC 2.7.4.6
   ATP + CDP <=> ADP + CTP  (cytosol)
   Genes: bcac:CGC64_06330

51. 3-Hydroxypropionate:Nadp+ Oxidoreductase (rxn16149_c), EC 1.1.1.-, 1.1.1.298
   Hydracrylic acid + NADP <=> 3-Oxopropanoate + NADPH + H+  (cytosol)
   Genes: aok:A3BBH6_09350 or boa:Bovatus_00257

52. 5-Methylcytosine aminohydrolase (rxn01025_c), EC 3.5.4.1
   5-Methylcytosine + H2O + H+ <=> Thymine + NH3  (cytosol)
   Genes: loki:Lokiarch_40350

53. ATP:UDP phosphotransferase (rxn33550_c), EC 2.7.4.6
   ATP + UDP <=> ADP + UTP  (cytosol)
   Genes: bcac:CGC64_06330

54. CTP synthase (rxn33242_c), EC 6.3.4.2
   H2O + ATP + L-Glutamine + UTP => ADP + Phosphate + L-Glutamate + CTP + 2 H+  (cytosol)
   Genes: hhm:BN341_18130 or boa:Bovatus_01137

55. Utp:Ammonia Ligase (Adp-Forming) (rxn32058_c), EC 6.3.4.2
   ATP + NH3 + UTP => ADP + Phosphate + CTP + 2 H+  (cytosol)
   Genes: hhm:BN341_18130 or boa:Bovatus_01137

56. Atp:2'-Deoxy-5-Hydroxymethylcytidine-5'-Diphosphate Phosphotransferase (rxn00107_c), EC 2.7.4.6
   2'-Deoxy-5-hydroxymethylcytidine-5'-diphosphate + ATP <=> 2'-Deoxy-5-hydroxymethylcytidine-5'-triphosphate + ADP  (cytosol)
   Genes: bcac:CGC64_06330

57. Cytidine-5'-Monophosphate Phosphoribohydrolase (rxn15049_c), EC 3.2.2.10
   H2O + CMP <=> Cytosine + alpha-D-Ribose 5-phosphate  (cytosol)
   Genes: tht:E2K93_01925

58. Cytosine aminohydrolase (rxn00717_c), EC 3.5.4.1
   Cytosine + H2O + H+ => NH3 + Uracil  (cytosol)
   Genes: loki:Lokiarch_40350

59. 2',3'-Cyclic UMP 3'-nucleotidohydrolase (rxn19341_c), EC 3.1.4.16
   2',3'-Cyclic UMP + H2O <=> 3'-UMP + H+  (cytosol)
   Genes: bcac:CGC64_11245

60. 3'-nucleotidase (3'-UMP) (rxn17767_c), EC 3.1.3.6
   H2O + 3'-UMP => Phosphate + Uridine  (cytosol)
   Genes: bcac:CGC64_11245

61. 2',3'-Cyclic CMP 3'-nucleotidohydrolase (rxn19340_c), EC 3.1.4.16
   2',3'-Cyclic CMP + H2O <=> 3'-CMP + H+  (cytosol)
   Genes: bcac:CGC64_11245

62. 3'-nucleotidase (3'-cMP) (rxn17766_c), EC 3.1.3.6
   H2O + 3'-CMP => Phosphate + Cytidine  (cytosol)
   Genes: bcac:CGC64_11245

63. ODCase (rxn38244_c), EC 4.1.1.23
   H+ + Orotidylic acid => CO2 + UMP  (cytosol)
   Genes: bxy:BXY_33100